A KEGG organism pathway
Organism: Rossellomorea sedimentorum (Prokaryotes > Bacteria > Bacilli > Rossellomorea)
The steps and any description are KEGG's general ones. This genome's genes are matched to them by orthology.
Only part of this genome's gene assignments is listed here.

## Reaction sequence 1
(1) Glycine + Lipoylprotein <=> [Protein]-S8-aminomethyldihydrolipoyllysine + CO2 (R03425, EC 1.4.4.2). Catalysed by glycine cleavage system P protein (glycine dehydrogenase) subunit 1: gcvPA (V1502_14415).
(2) [Protein]-S8-aminomethyldihydrolipoyllysine + Tetrahydrofolate <=> Dihydrolipoylprotein + 5,10-Methylenetetrahydrofolate + Ammonia (R04125, EC 2.1.2.10). Catalysed by glycine cleavage system T protein (aminomethyltransferase): gcvT (V1502_14420).
(3) Dihydrolipoylprotein <=> Lipoylprotein. Dihydrolipoylprotein + NAD+ <=> Lipoylprotein + NADH + H+ (R03815, EC 1.8.1.4). Catalysed by dihydrolipoyl dehydrogenase: V1502_03850.
(4) From the substrate of step 2: Glycine + Tetrahydrofolate => Ammonia + 5,10-Methylenetetrahydrofolate. Glycine + Tetrahydrofolate + NAD+ <=> 5,10-Methylenetetrahydrofolate + Ammonia + CO2 + NADH + H+ (R01221, EC 1.4.1.27). Catalysed by glycine cleavage system P protein (glycine dehydrogenase) subunit 1: gcvPA; dihydrolipoyl dehydrogenase: V1502_03850; glycine cleavage system T protein (aminomethyltransferase): gcvT; glycine cleavage system H protein: gcvH (V1502_17550).

## Reaction sequence 2 (genes listed for only part of it)
(1) Octanoyl-[acp] => [Lipoyl-carrier protein E2]-N6-octanoyl-L-lysine. Reaction R12427.
(2) [Lipoyl-carrier protein E2]-N6-octanoyl-L-lysine => Enzyme N6-(dihydrolipoyl)lysine. [Lipoyl-carrier protein E2]-N6-octanoyl-L-lysine + [Fe-S] cluster scaffold protein carrying a [4Fe-4S]2+ cluster + 2 S-Adenosyl-L-methionine + 2 Reduced [2Fe-2S] ferredoxin + 8 H+ <=> Enzyme N6-(dihydrolipoyl)lysine + [Fe-S] cluster scaffold protein + 2 Hydrogen sulfide + 4 Fe2+ + 2 L-Methionine + 2 5'-Deoxyadenosine + 2 Oxidized [2Fe-2S] ferredoxin (R12423, EC 2.8.1.8). Catalysed by lipoyl synthase: lipA (V1502_17425).
(3) From the substrate of step 1: Octanoyl-[acp] => [Glycine cleavage system H]-N6-octanoyl-L-lysine. Reaction R12428.
(4) [Glycine cleavage system H]-N6-octanoyl-L-lysine => Dihydrolipoylprotein. [Glycine cleavage system H]-N6-octanoyl-L-lysine + [Fe-S] cluster scaffold protein carrying a [4Fe-4S]2+ cluster + 2 S-Adenosyl-L-methionine + 2 Reduced [2Fe-2S] ferredoxin + 8 H+ <=> Dihydrolipoylprotein + [Fe-S] cluster scaffold protein + 2 Hydrogen sulfide + 4 Fe2+ + 2 L-Methionine + 2 5'-Deoxyadenosine + 2 Oxidized [2Fe-2S] ferredoxin (R12424, EC 2.8.1.8). Catalysed by lipoyl synthase: lipA.

## Further reactions
  Pyruvate + Thiamin diphosphate => 2-(alpha-Hydroxyethyl)thiamine diphosphate. Pyruvate + Thiamin diphosphate <=> 2-(alpha-Hydroxyethyl)thiamine diphosphate + CO2 (R00014, EC 1.2.4.1). Catalysed by pyruvate dehydrogenase E1 component subunit alpha: pdhA (V1502_03835), pdhA (V1502_06470).
  2-(alpha-Hydroxyethyl)thiamine diphosphate + Enzyme N6-(lipoyl)lysine <=> [Dihydrolipoyllysine-residue acetyltransferase] S-acetyldihydrolipoyllysine + Thiamin diphosphate (R03270, EC 1.2.4.1). Catalysed by pyruvate dehydrogenase E1 component subunit alpha: pdhA.
  Enzyme N6-(dihydrolipoyl)lysine <=> Enzyme N6-(lipoyl)lysine. Enzyme N6-(dihydrolipoyl)lysine + NAD+ <=> Enzyme N6-(lipoyl)lysine + NADH + H+ (R07618, EC 1.8.1.4). Catalysed by dihydrolipoyl dehydrogenase: V1502_03850.
  [Dihydrolipoyllysine-residue succinyltransferase] S-glutaryldihydrolipoyllysine => Enzyme N6-(dihydrolipoyl)lysine + Glutaryl-CoA. Glutaryl-CoA + Enzyme N6-(dihydrolipoyl)lysine <=> CoA + [Dihydrolipoyllysine-residue succinyltransferase] S-glutaryldihydrolipoyllysine (R02571, EC 2.3.1.61). Catalysed by 2-oxoglutarate dehydrogenase E2 component (dihydrolipoamide succinyltransferase): odhB (V1502_12440).
  [Dihydrolipoyllysine-residue succinyltransferase] S-succinyldihydrolipoyllysine => Succinyl-CoA + Enzyme N6-(dihydrolipoyl)lysine. Succinyl-CoA + Enzyme N6-(dihydrolipoyl)lysine <=> CoA + [Dihydrolipoyllysine-residue succinyltransferase] S-succinyldihydrolipoyllysine (R02570, EC 2.3.1.61). Catalysed by 2-oxoglutarate dehydrogenase E2 component (dihydrolipoamide succinyltransferase): odhB.

The pathway described above: Lipoic acid metabolism - Rossellomorea sedimentorum
KEGG pathway rsj00785
Class: Metabolism > Metabolism of cofactors and vitamins

## Modules complete in this genome
  Lipoic acid biosynthesis, animals and bacteria, octanoyl-ACP => dihydrolipoyl-H => dihydrolipoyl-E2 (M00883)
